Organism: Rattus norvegicus (translated from human by orthology)
Evidence: text mining, prediction, high-throughput screens or automatic expansion of pathway diagrams; not curated as such by hand

Text-mined or predicted regulation:
1. Transcription factors without a cited paper, each regulates transcription of [this gene product]: A0A8I5ZMQ8, E2f4, Ets1, Fos, Gata2, Gata3, Hnf4a, Runx1, Tal1, Tfap2c [PAZAR, DoRothEA confidence D]; Mitf [HOCOMOCO, PAZAR, DoRothEA confidence C]

Target: Gpsm2
Identifier: D3ZCE5